Steroid biosynthesis in Colius striatus

Class: Lipid metabolism. Proteins placed by automatic annotation (unreviewed entries).

Other members. Genes: N325_04720 (A0A091JZ32)
